One subsystem of EMBL GEMs Sphingomonas azotifigens NBRC 15497, a genome-scale metabolic model of Sphingomonas azotifigens NBRC 15497: 19 reactions and 20 genes.
The model file names no subsystems; reactions are grouped by the subsystem or pathway that their identifiers have in BiGG, VMH, KEGG or MetaCyc, so a group may be only a fragment of its pathway.

- D-Erythrose 4-phosphate + H2O + Phosphoenolpyruvate -> 2-Dehydro-3-deoxy-D-arabino-heptonate 7-phosphate + Phosphate in the cytosol. 3-deoxy-D-arabino-heptulosonate 7-phosphate synthetase (EC 2.5.1.54), encoded by WP_084583144.1.
- 2-Dehydro-3-deoxy-D-arabino-heptonate 7-phosphate -> 3-Dehydroquinate + Phosphate in the cytosol. 3-dehydroquinate synthase (EC 4.2.3.4), encoded by WP_084581716.1.
- 3-Dehydroquinate -> 3-Dehydroshikimate + H2O in the cytosol. 3-dehydroquinate dehydratase, irreversible (EC 4.2.1.10), encoded by WP_084582063.1 or WP_084583451.1.
- 3-Dehydroshikimate + H+ + NADPH <-> NADP+ + Shikimate in the cytosol. Shikimate dehydrogenase (EC 1.1.1.282), encoded by WP_084582453.1.
- ATP + Shikimate -> ADP + H+ + Shikimate 5-phosphate in the cytosol. Shikimate kinase (EC 2.7.1.71), encoded by WP_084581718.1.
- Phosphoenolpyruvate + Shikimate 5-phosphate <-> 5-O-(1-Carboxyvinyl)-3-phosphoshikimate + Phosphate in the cytosol. 3-phosphoshikimate 1-carboxyvinyltransferase (EC 2.5.1.19), encoded by WP_084582161.1.
- 5-O-(1-Carboxyvinyl)-3-phosphoshikimate -> Chorismate + Phosphate in the cytosol. Chorismate synthase (EC 4.2.3.5), encoded by WP_084584420.1.
- Chorismate + L-Glutamine -> Anthranilate + L-Glutamate + H+ + Pyruvate in the cytosol. Anthranilate synthase (EC 4.1.3.27), encoded by WP_084579898.1 or (WP_084579793.1 and WP_084579898.1).
- Anthranilate + 5-Phospho-alpha-D-ribose 1-diphosphate -> Diphosphate + N-(5-Phospho-D-ribosyl)anthranilate in the cytosol. Anthranilate phosphoribosyltransferase (EC 2.4.2.18), encoded by WP_084579789.1.
- N-(5-Phospho-D-ribosyl)anthranilate -> 1-(2-Carboxyphenylamino)-1-deoxy-D-ribulose 5-phosphate in the cytosol. Phosphoribosylanthranilate isomerase (irreversible) (EC 5.3.1.24), encoded by WP_084583159.1.
- 1-(2-Carboxyphenylamino)-1-deoxy-D-ribulose 5-phosphate + H+ -> C'-(3-Indolyl)-glycerol 3-phosphate + CO2 + H2O in the cytosol. Indole-3-glycerol-phosphate synthase (EC 4.1.1.48), encoded by WP_084579787.1.
- C'-(3-Indolyl)-glycerol 3-phosphate + L-Serine -> Glyceraldehyde 3-phosphate + H2O + L-Tryptophan in the cytosol. Tryptophan synthase (indoleglycerol phosphate) (EC 4.2.1.20), encoded by WP_084583160.1 and WP_084583163.1.
- C'-(3-Indolyl)-glycerol 3-phosphate -> Glyceraldehyde 3-phosphate + Indole in the cytosol. Tryptophan synthase (indoleglycerol phosphate) (EC 4.2.1.20), encoded by WP_084583163.1.
- Indole + L-Serine -> H2O + L-Tryptophan in the cytosol. Tryptophan synthase (indole) (EC 4.2.1.20), encoded by WP_084583160.1.
- 2-Oxoglutarate + L-Phenylalanine <-> L-Glutamate + Phenylpyruvate in the cytosol. Phenylalanine transaminase (EC 2.6.1.9), encoded by WP_084579607.1 or WP_084582395.1 or WP_084583551.1.
- 2-Oxoglutarate + L-Tyrosine <-> 3-(4-Hydroxyphenyl)pyruvate + L-Glutamate in the cytosol. Tyrosine transaminase (EC 2.6.1.1, 2.6.1.5, 2.6.1.57), encoded by WP_084582395.1 or WP_084583551.1.
- Chorismate -> Prephenate in the cytosol. Chorismate mutase (EC 5.4.99.5), encoded by WP_084584011.1.
- NAD+ + Prephenate -> 3-(4-Hydroxyphenyl)pyruvate + CO2 + NADH in the cytosol. Prephenate dehydrogenase (EC 1.3.1.12), encoded by WP_084582161.1 or WP_084584011.1.
- H+ + Prephenate -> CO2 + H2O + Phenylpyruvate in the cytosol. Prephenate dehydratase (EC 4.2.1.91), encoded by WP_084583623.1.

Subsystem: Tyrosine, Tryptophan, and Phenylalanine Metabolism